Valine, leucine and isoleucine degradation in Aquabacterium parvum B6
Subsystem of EMBL GEMs Aquabacterium parvum B6, a genome-scale metabolic model of Aquabacterium parvum B6. It holds 4 reactions and 4 genes.
The model file names no subsystems; reactions are grouped by the subsystem or pathway that their identifiers have in BiGG, VMH, KEGG or MetaCyc, so a group may be only a fragment of its pathway.

1. 3-hydroxyacyl-CoA dehydratase (3-hydroxyisobutyryl-CoA) (mitochondria) (ECOAH12), EC 4.2.1.17
   H2O + 2-Methylprop-2-enoyl-CoA → (S)-3-Hydroxyisobutyryl-CoA  (cytosol)

2. 2 Methylprop 2 enoyl CoA  2 Methylbut 2 enoyl CoA (ECOAH9ir), EC 4.2.1.17
   H2O + Trans-2-Methylbut-2-enoyl-CoA ⇌ (S)-3-Hydroxy-2-methylbutyryl-CoA  (cytosol)
   Genes: WP_058086761.1

3. 3 hydroxyacyl CoA dehydrogenase  2 Methylacetoacetyl CoA (HACD9), EC 1.1.1.35
   NAD+ + (S)-3-Hydroxy-2-methylbutyryl-CoA ⇌ H+ + NADH + 2-Methyl-3-acetoacetyl-CoA  (cytosol)
   Genes: WP_058088307.1

4. 2-Methylacetyl-CoA thiolase (MACCOAT), EC 2.3.1.9
   CoA + 2-Methyl-3-acetoacetyl-CoA → Acetyl-CoA + Propanoyl-CoA  (cytosol)
   Genes: WP_058088308.1 or WP_058088688.1